Pectin degradation in Hufsiella ginkgonis

Class: Glycan metabolism. Proteins placed by automatic annotation (unreviewed entries).

Sub-pathway: 2-dehydro-3-deoxy-D-gluconate from pectin
Step 1 of 5: pectinesterase (EC 3.1.1.11). Genes: GS398_02115 (A0A7K1XT30), GS398_04155 (A0A7K1XU54)
  [(1->4)-alpha-D-galacturonosyl methyl ester](n) + n H2O = [(1->4)-alpha-D-galacturonosyl](n) + n methanol + n H(+) [RHEA:22380]
Step 4 of 5: 5-dehydro-4-deoxy-D-glucuronate isomerase (EC 5.3.1.17). Genes: kduI (GS398_19905, A0A7K1Y2S2)
  5-dehydro-4-deoxy-D-glucuronate = 3-deoxy-D-glycero-2,5-hexodiulosonate [RHEA:23896]
